Organism: Mangrovactinospora gilvigrisea. Proteins placed by automatic annotation (unreviewed entries).

Sub-pathway: chorismate from D-erythrose 4-phosphate and phosphoenolpyruvate
Step 1 of 7: 3-deoxy-7-phosphoheptulonate synthase (EC 2.5.1.54). Genes: BIV57_18320 (A0A1J7BBL0), BIV57_17310 (A0A1J7BS12)
  D-erythrose 4-phosphate + phosphoenolpyruvate + H2O = 7-phospho-2-dehydro-3-deoxy-D-arabino-heptonate + phosphate [RHEA:14717]
Step 2 of 7: 3-dehydroquinate synthase (EC 4.2.3.4). Genes: aroB (BIV57_02220, A0A1J7C007)
  7-phospho-2-dehydro-3-deoxy-D-arabino-heptonate = 3-dehydroquinate + phosphate [RHEA:21968]
Step 5 of 7: shikimate kinase (EC 2.7.1.71). Genes: aroK (BIV57_02225, A0A1J7CHF3)
  shikimate + ATP = 3-phosphoshikimate + ADP + H(+) [RHEA:13121]
Step 6 of 7: 3-phosphoshikimate 1-carboxyvinyltransferase (EC 2.5.1.19). Genes: aroA (BIV57_12325, A0A1J7C6Q0)
  3-phosphoshikimate + phosphoenolpyruvate = 5-O-(1-carboxyvinyl)-3-phosphoshikimate + phosphate [RHEA:21256]
Step 7 of 7: chorismate synthase (EC 4.2.3.5). Genes: aroC (BIV57_02230, A0A1J7BK54)
  5-O-(1-carboxyvinyl)-3-phosphoshikimate = chorismate + phosphate [RHEA:21020]

Pathway: chorismate biosynthesis (metabolic intermediate biosynthesis) in Mangrovactinospora gilvigrisea.
